Organism: Paramagnetospirillum kuznetsovii. Proteins placed by automatic annotation (unreviewed entries).

Sub-pathway: dUMP from dCTP (dUTP route)
Step 1 of 2: dCTP deaminase (EC 3.5.4.13). Genes: dcd (CU669_17835, A0A364NUE7)
  dCTP + H2O + H(+) = dUTP + NH4(+) [RHEA:22680]
Step 2 of 2: dUTP diphosphatase (EC 3.6.1.23). Genes: dut (CU669_09815, A0A364NY44)
  dUTP + H2O = dUMP + diphosphate + H(+) [RHEA:10248]

Pathway: dUMP biosynthesis (pyrimidine metabolism) in Paramagnetospirillum kuznetsovii.
